Protein homeostasis > protein quality control
Oryza sativa Kitaake, MapMan bin assignment (PLAZA 5.0)

Identifier: 19.1
Parent bin: Protein homeostasis
Child terms with annotated genes: Protein homeostasis > protein quality control > ER Quality Control (ERQC) machinery (22); Protein homeostasis > protein quality control > ribosome-associated chaperone activities (9); Protein homeostasis > protein quality control > mitochondrial Hsp70 chaperone system (7); Protein homeostasis > protein quality control > plastidial Hsp70 chaperone system (8); Protein homeostasis > protein quality control > cytosolic  Hsp70 chaperone system (30); Protein homeostasis > protein quality control > Hsp90 chaperone system (12); Protein homeostasis > protein quality control > Hsp60 chaperone system (16); Protein homeostasis > protein quality control > smallHsp holdase chaperone activities (16)

Protein homeostasis > protein quality control > ER Quality Control (ERQC) machinery (22):
OsKitaake01g494000 OsKitaake12g087400 OsKitaake08g099400 OsKitaake03g402500 OsKitaake01g432600 OsKitaake08g166900 OsKitaake02g278000 OsKitaake02g328800 OsKitaake05g043200 OsKitaake05g057300 OsKitaake02g074500 OsKitaake06g254300 OsKitaake02g306500 OsKitaake07g088500 OsKitaake04g114500 OsKitaake09g161900 OsKitaake01g343200 OsKitaake05g219900 OsKitaake05g071200 OsKitaake03g141000 OsKitaake01g057800 OsKitaake03g383100

Protein homeostasis > protein quality control > ribosome-associated chaperone activities (9):
- OsKitaake01g291800
- OsKitaake01g465600
- OsKitaake03g009200
- OsKitaake03g018900
- OsKitaake03g416300
- OsKitaake04g099800
- OsKitaake05g140500
- OsKitaake10g135600
- OsKitaake12g138200

Protein homeostasis > protein quality control > mitochondrial Hsp70 chaperone system (7):
OsKitaake09g148500, OsKitaake09g036000, OsKitaake02g351000, OsKitaake03g012200, OsKitaake06g010800, OsKitaake12g049700, OsKitaake08g119900

Protein homeostasis > protein quality control > plastidial Hsp70 chaperone system (8):
- OsKitaake02g244300
- OsKitaake02g373200
- OsKitaake03g094100
- OsKitaake04g132500
- OsKitaake05g105900
- OsKitaake05g120400
- OsKitaake05g120500
- OsKitaake12g081800

Protein homeostasis > protein quality control > cytosolic  Hsp70 chaperone system (30):
- OsKitaake04g264800
- OsKitaake06g016600
- OsKitaake02g138000
- OsKitaake09g170400
- OsKitaake01g098300
- OsKitaake05g262500
- OsKitaake03g367000
- OsKitaake11g242400
- OsKitaake05g246700
- OsKitaake02g023600
- OsKitaake08g238000
- OsKitaake03g128800
- OsKitaake03g395300
- OsKitaake02g273800
- OsKitaake01g394300
- OsKitaake05g187200
- OsKitaake03g125900
- OsKitaake05g020800
- OsKitaake03g129500
- OsKitaake01g388100
- OsKitaake02g206800
- OsKitaake03g091300
- OsKitaake04g216000
- OsKitaake08g134900
- OsKitaake03g394000
- OsKitaake08g040800
- OsKitaake08g217500
- OsKitaake09g150200
- OsKitaake03g272300
- OsKitaake01g293800

Protein homeostasis > protein quality control > Hsp90 chaperone system (12):
OsKitaake01g248400, OsKitaake03g198600, OsKitaake03g276300, OsKitaake04g003800, OsKitaake06g283500, OsKitaake08g128900, OsKitaake08g193400, OsKitaake08g201900, OsKitaake09g136300, OsKitaake09g141600, OsKitaake09g142100, OsKitaake12g145900

Protein homeostasis > protein quality control > Hsp60 chaperone system (16):
- OsKitaake03g423100
- OsKitaake02g002700
- OsKitaake04g142900
- OsKitaake06g067680
- OsKitaake09g200300
- OsKitaake06g068000
- OsKitaake03g188900
- OsKitaake09g113700
- OsKitaake10g123200
- OsKitaake05g243800
- OsKitaake03g035300
- OsKitaake10g196500
- OsKitaake12g094600
- OsKitaake06g008100
- OsKitaake02g357000
- OsKitaake07g247600

Protein homeostasis > protein quality control > smallHsp holdase chaperone activities (16):
- OsKitaake01g024300
- OsKitaake01g024400
- OsKitaake01g024500
- OsKitaake01g060800
- OsKitaake02g091100
- OsKitaake02g340000
- OsKitaake02g357800
- OsKitaake03g109200
- OsKitaake03g122500
- OsKitaake03g122900
- OsKitaake03g123000
- OsKitaake03g123100
- OsKitaake04g143900
- OsKitaake05g202900
- OsKitaake06g082100
- OsKitaake06g102800
